L-valine degradation in Sphingomonas edaphi

Class: Amino-acid degradation. Proteins placed by automatic annotation (unreviewed entries).

Member: 3-hydroxyisobutyrate dehydrogenase (EC 1.1.1.31). Genes: mmsB (D3M59_08410, A0A418PZP6)
  3-hydroxy-2-methylpropanoate + NAD(+) = 2-methyl-3-oxopropanoate + NADH + H(+) [RHEA:17681]
